A KEGG organism pathway
Organism: Allosaccharopolyspora coralli (Prokaryotes > Bacteria > Actinomycetota > Allosaccharopolyspora)
Genes are placed on KEGG's reference pathway by orthology. The organism may not use every step.

Reactions:
* dTDP-glucose => dTDP-4-oxo-6-deoxy-D-glucose. dTDP-glucose <=> dTDP-4-oxo-6-deoxy-D-glucose + H2O (R06513, EC 4.2.1.46). Catalysed by dTDP-glucose 4,6-dehydratase: rfbB (GIY23_18900).
* dTDP-3-amino-2,3,6-trideoxy-C-methyl-D-erythro-hexopyranos-4-ulose <=> dTDP-L-4-oxovancosamine (R06628, EC 5.1.3.-). Catalysed by 5-epimerase: GIY23_18560.

This pathway is Biosynthesis of vancomycin group antibiotics - Allosaccharopolyspora coralli.
KEGG pathway sace01055
Class: Metabolism > Metabolism of terpenoids and polyketides
